Pathway: D-Amino acid metabolism - Zoogloeaceae bacteirum Par-f-2
KEGG pathway zpa00470
Organism: Zoogloeaceae bacteirum Par-f-2 (Prokaryotes > Bacteria > Betaproteobacteria > unclassified Zoogloeaceae)
Genes are placed on KEGG's reference pathway by orthology. The organism may not use every step.
Class: Metabolism > Metabolism of other amino acids

Reactions
D-Ornithine <=> 5-Amino-2-oxopentanoic acid. D-Ornithine + 2-Oxo acid <=> 5-Amino-2-oxopentanoic acid + D-Amino acid (R02459, EC 2.6.1.21). Catalysed by D-alanine transaminase: C3497_14645.
D-Arginine <=> 5-Guanidino-2-oxopentanoate. D-Arginine + 2-Oxo acid <=> 5-Guanidino-2-oxopentanoate + D-Amino acid (R02924, EC 2.6.1.21). Catalysed by D-alanine transaminase: C3497_14645.
L-Alanine <=> D-Alanine (R00401, EC 5.1.1.1). Catalysed by alanine racemase: alr (C3497_13030).
D-Alanine <=> Pyruvate. D-Alanine + 2-Oxoglutarate <=> Pyruvate + D-Glutamate (R01148, EC 2.6.1.21). Catalysed by D-alanine transaminase: C3497_14645.
D-Alanine => D-Alanyl-D-alanine. ATP + 2 D-Alanine <=> ADP + Orthophosphate + D-Alanyl-D-alanine (R01150, EC 6.3.2.4). Catalysed by D-alanine-D-alanine ligase: C3497_12120.
D-Alanine <=> Pyruvate. D-Amino acid + Pyruvate <=> 2-Oxo acid + D-Alanine (R01344, EC 2.6.1.21). Catalysed by D-alanine transaminase: C3497_14645.
D-Glutamate => UDP-N-acetylmuramoyl-L-alanyl-D-glutamate. ATP + UDP-N-acetylmuramoyl-L-alanine + D-Glutamate <=> ADP + Orthophosphate + UDP-N-acetylmuramoyl-L-alanyl-D-glutamate (R02783, EC 6.3.2.9). Catalysed by UDP-N-acetylmuramoylalanine--D-glutamate ligase: murD (C3497_12140).
D-Phenylalanine => Phenylpyruvate. D-Phenylalanine + H2O + Quinone <=> Phenylpyruvate + Ammonia + Hydroquinone (R01374, EC 1.4.5.1). Catalysed by D-amino-acid dehydrogenase: C3497_09095, C3497_02995, C3497_00990.
D-Phenylalanine <=> Phenylpyruvate. D-Phenylalanine + 2-Oxoglutarate <=> Phenylpyruvate + D-Glutamate (R01582, EC 2.6.1.21). Catalysed by D-alanine transaminase: C3497_14645.
LL-2,6-Diaminoheptanedioate <=> meso-2,6-Diaminoheptanedioate (R02735, EC 5.1.1.7). Catalysed by diaminopimelate epimerase: C3497_01325.
meso-2,6-Diaminoheptanedioate => L-Lysine. meso-2,6-Diaminoheptanedioate <=> L-Lysine + CO2 (R00451, EC 4.1.1.20). Catalysed by diaminopimelate decarboxylase: C3497_10375, lysA (C3497_00320).
D-Lysine => 6-Amino-2-oxohexanoate. D-Lysine + 2-Oxo acid <=> 6-Amino-2-oxohexanoate + D-Amino acid (R02851, EC 2.6.1.21). Catalysed by D-alanine transaminase: C3497_14645.
